Organism: Thermomonas aquatica. Proteins placed by automatic annotation (unreviewed entries).

Member: cytochrome-c oxidase (EC 7.1.1.9). Genes: ctaD (FHQ07_09625, A0A5B7ZSP1), ccoN (FHQ07_13145, A0A5B7ZTB6)
  4 Fe(II)-[cytochrome c] + O2 + 8 H(+)(in) = 4 Fe(III)-[cytochrome c] + 2 H2O + 4 H(+)(out) [RHEA:11436]
Other members. Genes: ccoP (FHQ07_13130, A0A5B7ZU75)

Pathway: oxidative phosphorylation (energy metabolism) in Thermomonas aquatica.
